One subsystem of EMBL GEMs Bradyrhizobium lablabi GAS499, a genome-scale metabolic model of Bradyrhizobium lablabi GAS499: 38 reactions and 25 genes.
The model file names no subsystems; reactions are grouped by the subsystem or pathway that their identifiers have in BiGG, VMH, KEGG or MetaCyc, so a group may be only a fragment of its pathway.

1. 3-deoxy -D-manno-octulosonic -acid 8-phosphate synthase, EC 2.5.1.55
   D-Arabinose 5-phosphate + H2O + Phosphoenolpyruvate → 3-Deoxy-D-manno-octulosonate 8-phosphate + Phosphate  (cytosol)
   Genes: WP_079544359.1

2. 3-deoxy-manno-octulosonate-8-phosphatase, EC 3.1.3.45
   H2O + 3-Deoxy-D-manno-octulosonate 8-phosphate → 3-Deoxy-D-manno-2-octulosonate + Phosphate  (cytosol)

3. 3-deoxy-manno-octulosonate cytidylyltransferase, EC 2.7.7.38
   CTP + 3-Deoxy-D-manno-2-octulosonate → CMP-3-deoxy-D-manno-octulosonate + Diphosphate  (cytosol)
   Genes: WP_079538892.1 or WP_079543361.1

4. 3-deoxy-D-manno-octulosonic acid transferase, EC 2.4.99.12
   CMP-3-deoxy-D-manno-octulosonate + 2,3,2'3'-Tetrakis(beta-hydroxymyristoyl)-D-glucosaminyl-1,6-beta-D-glucosamine 1,4'-bisphosphate → CMP + H+ + KDO-lipid IV(A)  (cytosol)
   Genes: WP_079542622.1

5. 3-deoxy-D-manno-octulosonic acid transferase, EC 2.4.99.13
   CMP-3-deoxy-D-manno-octulosonate + KDO-lipid IV(A) → CMP + H+ + KDO(2)-lipid IV(A)  (cytosol)
   Genes: WP_079542622.1

6. Endotoxin Synthesis (lauroyl transferase), EC 2.3.1.241
   Dodecanoyl-ACP (n-C12:0ACP) + KDO(2)-lipid IV(A) → Acyl carrier protein + KDO(2)-lipid IV(A) with laurate  (cytosol)
   Genes: WP_079536934.1

7. UDP-N-acetylglucosamine acyltransferase, EC 2.3.1.129
   (R)-3-Hydroxytetradecanoyl-[acyl-carrier protein] + UDP-N-acetyl-D-glucosamine ⇌ Acyl carrier protein + UDP-3-O-(3-hydroxytetradecanoyl)-N-acetylglucosamine  (cytosol)
   Genes: WP_079544318.1 or (WP_006610957.1 and WP_079544318.1)

8. UDP-3-O-acetylglucosamine deacetylase, EC 3.5.1.108
   H2O + UDP-3-O-(3-hydroxytetradecanoyl)-N-acetylglucosamine → Acetate + UDP-3-O-(3-hydroxytetradecanoyl)-D-glucosamine  (cytosol)
   Genes: WP_079538170.1

9. UDP-3-O-(3-hydroxymyristoyl)glucosamine acyltransferase, EC 2.3.1.191
   (R)-3-Hydroxytetradecanoyl-[acyl-carrier protein] + UDP-3-O-(3-hydroxytetradecanoyl)-D-glucosamine → Acyl carrier protein + H+ + UDP-2,3-bis(3-hydroxytetradecanoyl)glucosamine  (cytosol)
   Genes: WP_079544316.1

10. Lipid A disaccaride synthase, EC 2.4.1.182
   2,3-Bis(3-hydroxytetradecanoyl)-beta-D-glucosaminyl 1-phosphate + UDP-2,3-bis(3-hydroxytetradecanoyl)glucosamine → H+ + Lipid A Disaccharide + UDP  (cytosol)
   Genes: WP_079544320.1

11. Tetraacyldisaccharide 4'kinase, EC 2.7.1.130
   ATP + Lipid A Disaccharide → ADP + H+ + 2,3,2'3'-Tetrakis(beta-hydroxymyristoyl)-D-glucosaminyl-1,6-beta-D-glucosamine 1,4'-bisphosphate  (cytosol)
   Genes: WP_079542623.1

12. UDP-sugar hydrolase, EC 3.6.1.54
   H2O + UDP-2,3-bis(3-hydroxytetradecanoyl)glucosamine → 2 H+ + 2,3-Bis(3-hydroxytetradecanoyl)-beta-D-glucosaminyl 1-phosphate + UMP  (cytosol)
   Genes: WP_079543414.1

13. Endotoxin Synthesis (myristoyl transferase), EC 2.3.1.243
   KDO(2)-lipid IV(A) with laurate + Myristoyl-ACP (n-C14:0ACP) → Acyl carrier protein + KDO(2)-lipid (A)  (cytosol)

14. Heptosyltransferase I (LPS core synthesis), EC 2.4
   ADP-L-glycero-D-manno-heptose + KDO(2)-lipid (A) → ADP + H+ + Heptosyl-kdo2-lipidA  (cytosol)

15. Heptosyltransferase II (LPS core synthesis), EC 2
   ADP-L-glycero-D-manno-heptose + Heptosyl-kdo2-lipidA → ADP + H+ + Heptosyl-heptosyl-kdo2-lipidA  (cytosol)
   Genes: WP_079543333.1

16. Glucosyltransferase (LPS core synthesis) (glucosyl-(1->4Hep1)-heptosyl-(1->3)-heptosyl-(1->5)-kdo2-lipidA)
   Heptosyl-heptosyl-kdo2-lipidA + UDPglucose → H+ + UDP + Glucosyl-heptosyl-heptosyl-kdo2-lipidA  (cytosol)

17. Heptosyltransferase (LPS core synthesis) (heptosyl-(1->3Hep2)-glucosyl-(1->4Hep1)-heptosyl-(1->3)-heptosyl-(1->5)-kdo2-lipidA)
   ADP-L-glycero-D-manno-heptose + Glucosyl-heptosyl-heptosyl-kdo2-lipidA → ADP + H+ + Heptosyl-glucosyl-heptosyl-heptosyl-kdo2-lipidA  (cytosol)

18. Geobacter metallireucens modelified lipid A transport via ABC system (periplasm)
   ATP [cytosol] + H2O [cytosol] + Heptosyl-glucosyl-heptosyl-heptosyl-kdo2-lipidA [cytosol] → ADP [cytosol] + H+ [cytosol] + Phosphate [cytosol] + Heptosyl-glucosyl-heptosyl-heptosyl-kdo2-lipidA [periplasm]
   Genes: WP_079543329.1

19. 4-amino-4-deoxy-L-arabinotransferase (LPS lipid A modification, periplasmic face of membrane))
   Undecaprenyl phosphate-4-amino-4-deoxy-L-arabinose + Heptosyl-glucosyl-heptosyl-heptosyl-kdo2-lipidA → Undecaprenyl phosphate + 4-Amino-4-deoxy-L-arabinose modified core oligosaccharide lipid A (G. metallireducens, variant 1)  (periplasm)
   Genes: WP_079536067.1

20. G. metallireducens core lipid A transport via ABC system (periplasm to extracellular)
   ATP [cytosol] + H2O [cytosol] + 4-Amino-4-deoxy-L-arabinose modified core oligosaccharide lipid A (G. metallireducens, variant 1) [periplasm] → ADP [cytosol] + H+ [cytosol] + Phosphate [cytosol] + 4-Amino-4-deoxy-L-arabinose modified core oligosaccharide lipid A (G. metallireducens, variant 1) [extracellular space]

21. Undecaprenyl phosphate transport (cytoplasm to periplasm)
   Undecaprenyl phosphate [periplasm] → Undecaprenyl phosphate [cytosol]

22. Galactosyltransferase LPS O antigen biosynthesis
   Undecaprenyl phosphate + UDPgalactose → UMP + Undecaprenyl-diphosphate-galactose  (cytosol)

23. Rhamnosyl transferase LPS O antigen biosynthesis
   DTDP-L-rhamnose + Undecaprenyl-diphosphate-galactose → DTDP + H+ + Undecaprenyl-diphosphate-galactose-rhamnose  (cytosol)

24. Mannosyl transferase LPS O antigen biosynthesis
   GDP-D-mannose + Undecaprenyl-diphosphate-galactose-rhamnose → GDP + H+ + Undecaprenyl-diphosphate-galactose-rhamnose-mannose  (cytosol)

25. Abequosyl transferase LPS O antigen biosynthesis
   Undecaprenyl-diphosphate-galactose-rhamnose-mannose + CDP-abequose → CDP + H+ + Undecaprenyl diphosphate galactose-rhamnose-mannose-abequose  (cytosol)

26. Undecaprenyl phosphate-L-Ara4FN transferase
   Undecaprenyl phosphate + Uridine 5''-diphospho-{beta}-4-deoxy-4-formamido-L-arabinose → Undecaprenyl phosphate-4-amino-4-formyl-L-arabinose + UDP  (cytosol)
   Genes: WP_079536063.1 or WP_079542612.1 or WP_079543349.1

27. Undecaprenyl phosphate-L-Ara4FN formylase
   H2O + Undecaprenyl phosphate-4-amino-4-formyl-L-arabinose → Formate + Undecaprenyl phosphate-4-amino-4-deoxy-L-arabinose  (cytosol)

28. Transport (cytoplasm to periplasm)
   Undecaprenyl phosphate-4-amino-4-deoxy-L-arabinose [cytosol] → Undecaprenyl phosphate-4-amino-4-deoxy-L-arabinose [periplasm]

29. Lipid A transport via ABC system (periplasm)
   ATP [cytosol] + H2O [cytosol] + KDO(2)-lipid (A) [cytosol] → ADP [cytosol] + H+ [cytosol] + Phosphate [cytosol] + KDO(2)-lipid (A) [periplasm]
   Genes: WP_079543329.1

30. Lipid A transport via vector (periplasm to extracellular)
   KDO(2)-lipid (A) [periplasm] → KDO(2)-lipid (A) [extracellular space]

31. Sedoheptulose 7-phosphate isomerase, EC 5.3.1.28
   Sedoheptulose 7-phosphate → D-Glycero-D-manno-heptose 7-phosphate  (cytosol)
   Genes: WP_079543332.1

32. D-glycero-D-manno-heptose 7-phosphate kinase
   ATP + D-Glycero-D-manno-heptose 7-phosphate → ADP + D-Glycero-D-manno-heptose 1,7-bisphosphate + H+  (cytosol)
   Genes: WP_079543335.1

33. D-glycero-D-manno-heptose 1,7-bisphosphate phosphatase
   D-Glycero-D-manno-heptose 1,7-bisphosphate + H2O → D-Glycero-D-manno-heptose 1-phosphate + Phosphate  (cytosol)
   Genes: WP_079543331.1

34. D-glycero-D-manno-hepose 1-phosphate adenyltransferase, EC 2.7.7.70
   ATP + D-Glycero-D-manno-heptose 1-phosphate + H+ → ADP-D-glycero-D-manno-heptose + Diphosphate  (cytosol)
   Genes: WP_079543335.1

35. ADP-D-glycero-D-manno-heptose epimerase, EC 5.1.3.20
   ADP-D-glycero-D-manno-heptose → ADP-L-glycero-D-manno-heptose  (cytosol)
   Genes: WP_079543334.1 or WP_079543364.1

36. UDP-glucuronate C-4'' decarboxylase, EC 1.1.1.305
   NAD+ + UDP-D-glucuronate → CO2 + NADH + UDP-4-keto-pyranose  (cytosol)
   Genes: WP_079538222.1

37. UDP-4''-ketopentose:UDP-4-amino-4-deoxy-L-arabinose aminotransferase, EC 2.6.1.87
   L-Glutamate + UDP-4-keto-pyranose ⇌ 2-Oxoglutarate + Uridine 5''-diphospho-{beta}-4-deoxy-4-amino-L-arabinose  (cytosol)
   Genes: WP_079543363.1

38. UDP-L-Ara4N formyltransferase, EC 2.1.2.13
   10-Formyltetrahydrofolate + Uridine 5''-diphospho-{beta}-4-deoxy-4-amino-L-arabinose → H+ + 5,6,7,8-Tetrahydrofolate + Uridine 5''-diphospho-{beta}-4-deoxy-4-formamido-L-arabinose  (cytosol)
   Genes: WP_079538222.1

Subsystem: Lipopolysaccharide Biosynthesis / Recycling